L-threonine biosynthesis in Qipengyuania nanhaisediminis

Class: Amino-acid biosynthesis. Proteins placed by automatic annotation (unreviewed entries).

Sub-pathway: L-threonine from L-aspartate
Step 1 of 5: aspartate kinase (EC 2.7.2.4). Genes: SAMN04488060_0228 (A0A1I5KIE1)
  L-aspartate + ATP = 4-phospho-L-aspartate + ADP [RHEA:23776]
Step 2 of 5: aspartate-semialdehyde dehydrogenase (EC 1.2.1.11). Genes: asd (SAMN04488060_1607, A0A1I5MWN3)
  L-aspartate 4-semialdehyde + phosphate + NADP(+) = 4-phospho-L-aspartate + NADPH + H(+) [RHEA:24284]
Step 4 of 5: homoserine kinase (EC 2.7.1.39). Genes: thrB (SAMN04488060_1942, A0A1I5NLC0)
  L-homoserine + ATP = O-phospho-L-homoserine + ADP + H(+) [RHEA:13985]
Step 5 of 5: threonine synthase (EC 4.2.3.1). Genes: SAMN04488060_2535 (A0A1I5PPP0)
  O-phospho-L-homoserine + H2O = L-threonine + phosphate [RHEA:10840]

Not placed at a step:
Other members. Genes: SAMN04488060_0664 (A0A1I5L0S6)
